MapMan bin: Protein homeostasis > ubiquitin-proteasome system > membrane-associated protein degradation > ER-associated protein degradation (ERAD) > delivery to proteasome
Species: Oryza sativa ssp. indica
Database: MapMan bin assignment (PLAZA 5.0)
Identifier: 19.2.4.2.4
Parent bin: Protein homeostasis > ubiquitin-proteasome system > membrane-associated protein degradation > ER-associated protein degradation (ERAD)
Child terms with annotated genes: Protein homeostasis > ubiquitin-proteasome system > membrane-associated protein degradation > ER-associated protein degradation (ERAD) > delivery to proteasome > ubiquitin shuttling factor (RAD23) (4); Protein homeostasis > ubiquitin-proteasome system > membrane-associated protein degradation > ER-associated protein degradation (ERAD) > delivery to proteasome > ubiquitin shuttling factor (DDI1) (1); Protein homeostasis > ubiquitin-proteasome system > membrane-associated protein degradation > ER-associated protein degradation (ERAD) > delivery to proteasome > ubiquitin shuttling factor (DSK2) (2)

Protein homeostasis > ubiquitin-proteasome system > membrane-associated protein degradation > ER-associated protein degradation (ERAD) > delivery to proteasome > ubiquitin shuttling factor (RAD23) (4):
- OsR498G0203089100.01
- OsR498G0612055700.01
- OsR498G0816133900.01
- OsR498G0917421300.01

Protein homeostasis > ubiquitin-proteasome system > membrane-associated protein degradation > ER-associated protein degradation (ERAD) > delivery to proteasome > ubiquitin shuttling factor (DDI1) (1):
- OsR498G0203160100.01

Protein homeostasis > ubiquitin-proteasome system > membrane-associated protein degradation > ER-associated protein degradation (ERAD) > delivery to proteasome > ubiquitin shuttling factor (DSK2) (2):
OsR498G0305175200.01, OsR498G1019122600.01
